A KEGG organism pathway
Organism: Roseateles sp. DAIF2 (Prokaryotes > Bacteria > Betaproteobacteria > Roseateles)
Projected from a reference pathway through KEGG orthologs, so not all of it need apply to this organism.

## Reaction sequence 1
1) Uracil <=> 5,6-Dihydrouracil. 5,6-Dihydrouracil + NAD+ <=> Uracil + NADH + H+ (R00977, EC 1.3.1.1). Catalysed by dihydropyrimidine dehydrogenase (NAD+) subunit PreT: G8A07_11090; dihydropyrimidine dehydrogenase (NAD+) subunit PreA: preA (G8A07_11085).
2) 5,6-Dihydrouracil <=> 3-Ureidopropionate. 5,6-Dihydrouracil + H2O <=> 3-Ureidopropionate (R02269, EC 3.5.2.2). Catalysed by dihydropyrimidinase: hydA (G8A07_11075).
3) 3-Ureidopropionate => beta-Alanine. 3-Ureidopropionate + H2O <=> beta-Alanine + CO2 + Ammonia (R00905, EC 3.5.1.6). Catalysed by beta-ureidopropionase / N-carbamoyl-L-amino-acid hydrolase: G8A07_11070.
4) New starting compound: Thymine <=> (R)-5,6-Dihydrothymine. (R)-5,6-Dihydrothymine + NAD+ <=> Thymine + NADH + H+ (R11026, EC 1.3.1.1). Catalysed by dihydropyrimidine dehydrogenase (NAD+) subunit PreT: G8A07_11090; dihydropyrimidine dehydrogenase (NAD+) subunit PreA: preA.
5) (R)-5,6-Dihydrothymine <=> (R)-3-Ureidoisobutyrate. (R)-5,6-Dihydrothymine + H2O <=> (R)-3-Ureidoisobutyrate (R03055, EC 3.5.2.2). Catalysed by dihydropyrimidinase: hydA.
6) (R)-3-Ureidoisobutyrate => (R)-3-Amino-2-methylpropanoate. (R)-3-Ureidoisobutyrate + H2O <=> (R)-3-Amino-2-methylpropanoate + CO2 + Ammonia (R04666, EC 3.5.1.6). Catalysed by beta-ureidopropionase / N-carbamoyl-L-amino-acid hydrolase: G8A07_11070.

## Reaction sequence 2
1) UDP => dUDP. dUDP + Thioredoxin disulfide + H2O <=> Thioredoxin + UDP (R02018, EC 1.17.4.1). Catalysed by ribonucleoside-diphosphate reductase alpha chain: G8A07_06375, G8A07_23395; ribonucleoside-diphosphate reductase beta chain: G8A07_06380.
2) dUDP <=> dUTP. ATP + dUDP <=> ADP + dUTP (R02331, EC 2.7.4.6). Catalysed by nucleoside-diphosphate kinase: ndk (G8A07_19645).
3) dUTP => dUMP. dUTP + H2O <=> dUMP + Diphosphate (R02100, EC 3.6.1.23). Catalysed by dUTP diphosphatase: dut (G8A07_16865).
4) dUMP => dTMP. dUMP + 5,10-Methylenetetrahydrofolate <=> Dihydrofolate + dTMP (R02101, EC 2.1.1.45). Catalysed by thymidylate synthase: G8A07_13925.
5) dTMP => dTDP. ATP + dTMP <=> ADP + dTDP (R02094, EC 2.7.4.9). Catalysed by dTMP kinase: G8A07_14190.
6) dTDP <=> dTTP. ATP + dTDP <=> ADP + dTTP (R02093, EC 2.7.4.6). Catalysed by nucleoside-diphosphate kinase: ndk.

## Reaction sequence 3
1) UMP <=> UDP. ATP + UMP <=> ADP + UDP (R00158, EC 2.7.4.22). Catalysed by uridylate kinase: G8A07_19525.
2) UDP <=> UTP. ATP + UDP <=> ADP + UTP (R00156, EC 2.7.4.6). Catalysed by nucleoside-diphosphate kinase: ndk.
3) UTP => CTP. ATP + UTP + Ammonia <=> ADP + Orthophosphate + CTP (R00571, EC 6.3.4.2). Catalysed by CTP synthase: G8A07_16270. Alternatively: ATP + UTP + L-Glutamine + H2O <=> ADP + Orthophosphate + CTP + L-Glutamate (R00573, EC 6.3.4.2). Catalysed by CTP synthase: G8A07_16270.
4) CTP <=> CDP. ATP + CDP <=> ADP + CTP (R00570, EC 2.7.4.6). Catalysed by nucleoside-diphosphate kinase: ndk.

## Reaction sequence 4
1) ADP => dADP. dADP + Thioredoxin disulfide + H2O <=> Thioredoxin + ADP (R02017, EC 1.17.4.1). Catalysed by ribonucleoside-diphosphate reductase alpha chain: G8A07_06375, G8A07_23395; ribonucleoside-diphosphate reductase beta chain: G8A07_06380.
2) dADP => dATP. ATP + dADP <=> ADP + dATP (R01137, EC 2.7.4.6). Catalysed by nucleoside-diphosphate kinase: ndk.
3) New starting compound: GDP => dGDP. dGDP + Thioredoxin disulfide + H2O <=> GDP + Thioredoxin (R02019, EC 1.17.4.1). Catalysed by ribonucleoside-diphosphate reductase alpha chain: G8A07_06375, G8A07_23395; ribonucleoside-diphosphate reductase beta chain: G8A07_06380.
4) dGDP => dGTP. ATP + dGDP <=> ADP + dGTP (R01857, EC 2.7.4.6). Catalysed by nucleoside-diphosphate kinase: ndk.
5) New starting compound: CDP => dCDP. dCDP + Thioredoxin disulfide + H2O <=> Thioredoxin + CDP (R02024, EC 1.17.4.1). Catalysed by ribonucleoside-diphosphate reductase alpha chain: G8A07_06375, G8A07_23395; ribonucleoside-diphosphate reductase beta chain: G8A07_06380.
6) dCDP <=> dCTP. ATP + dCDP <=> ADP + dCTP (R02326, EC 2.7.4.6). Catalysed by nucleoside-diphosphate kinase: ndk.
7) New starting compound: UDP => dUDP. Reaction R02018 (G8A07_06375, G8A07_23395, G8A07_06380), as in step 1 of reaction sequence 2.
8) dUDP <=> dUTP. Reaction R02331 (ndk), as in step 2 of reaction sequence 2.

## Reaction sequence 5
1) L-Glutamine => Carbamoyl phosphate. 2 ATP + L-Glutamine + HCO3- + H2O <=> 2 ADP + Orthophosphate + L-Glutamate + Carbamoyl phosphate (R00575, EC 6.3.5.5). Catalysed by carbamoyl-phosphate synthase large subunit: carB (G8A07_17055); carbamoyl-phosphate synthase small subunit: carA (G8A07_17060).
2) Carbamoyl phosphate => N-Carbamoyl-L-aspartate. Carbamoyl phosphate + L-Aspartate <=> Orthophosphate + N-Carbamoyl-L-aspartate (R01397, EC 2.1.3.2). Catalysed by aspartate carbamoyltransferase catalytic subunit: G8A07_06720.
3) N-Carbamoyl-L-aspartate <=> (S)-Dihydroorotate. (S)-Dihydroorotate + H2O <=> N-Carbamoyl-L-aspartate (R01993, EC 3.5.2.3). Catalysed by dihydroorotase: G8A07_06725, pyrC (G8A07_22155).
4) (S)-Dihydroorotate <=> Orotate. (S)-Dihydroorotate + Quinone <=> Orotate + Hydroquinone (R01868, EC 1.3.5.2). Catalysed by dihydroorotate dehydrogenase: G8A07_16755.
5) Orotate + 5-Phospho-alpha-D-ribose 1-diphosphate <=> Orotidine 5'-phosphate. Orotidine 5'-phosphate + Diphosphate <=> Orotate + 5-Phospho-alpha-D-ribose 1-diphosphate (R01870, EC 2.4.2.10). Catalysed by orotate phosphoribosyltransferase: pyrE (G8A07_26350).
6) Orotidine 5'-phosphate => UMP. Orotidine 5'-phosphate <=> UMP + CO2 (R00965, EC 4.1.1.23). Catalysed by orotidine-5'-phosphate decarboxylase: pyrF (G8A07_25700).

## Further reactions
Uracil => UMP. UMP + Diphosphate <=> Uracil + 5-Phospho-alpha-D-ribose 1-diphosphate (R00966, EC 2.4.2.9). Catalysed by uracil phosphoribosyltransferase: upp (G8A07_12995); pyrimidine operon attenuation protein / uracil phosphoribosyltransferase: pyrR (G8A07_06715).
UMP => Uridine. UMP + H2O <=> Uridine + Orthophosphate (R00963, EC 3.1.3.5). Catalysed by 5'-nucleotidase: G8A07_05885, G8A07_16310, G8A07_21530; 5'/3'-nucleotidase: surE (G8A07_17095), G8A07_26175.
Uracil <=> Pseudouridine 5'-phosphate. Uracil + D-Ribose 5-phosphate <=> Pseudouridine 5'-phosphate + H2O (R01055, EC 4.2.1.70). Catalysed by pseudouridylate synthase: G8A07_03660.
dUMP => dUDP. ATP + dUMP <=> ADP + dUDP (R02098, EC 2.7.4.9). Catalysed by dTMP kinase: G8A07_14190.
dUMP => Deoxyuridine. dUMP + H2O <=> Deoxyuridine + Orthophosphate (R02102, EC 3.1.3.5). Catalysed by 5'-nucleotidase: G8A07_05885, G8A07_16310, G8A07_21530; 5'/3'-nucleotidase: surE, G8A07_26175.
Deoxyuridine => dUMP. ATP + Deoxyuridine <=> ADP + dUMP (R02099, EC 2.7.1.21). Catalysed by thymidine kinase: G8A07_04420, G8A07_04515.
Deoxyuridine <=> Uracil. Deoxyuridine + Orthophosphate <=> Uracil + 2-Deoxy-D-ribose 1-phosphate (R02484, EC 2.4.2.4). Catalysed by thymidine phosphorylase: deoA (G8A07_16880).
dTMP => Thymidine. dTMP + H2O <=> Thymidine + Orthophosphate (R01569, EC 3.1.3.5). Catalysed by 5'-nucleotidase: G8A07_05885, G8A07_16310, G8A07_21530; 5'/3'-nucleotidase: surE, G8A07_26175.
Thymidine => dTMP. ATP + Thymidine <=> ADP + dTMP (R01567, EC 2.7.1.21). Catalysed by thymidine kinase: G8A07_04420, G8A07_04515.
Thymidine <=> Thymine + 2-Deoxy-D-ribose 1-phosphate. Thymidine + Orthophosphate <=> Thymine + 2-Deoxy-D-ribose 1-phosphate (R01570, EC 2.4.2.4). Catalysed by thymidine phosphorylase: deoA.
dTTP => dTMP. dTTP + H2O <=> dTMP + Diphosphate (R11323, EC 3.6.1.-). Catalysed by nucleoside triphosphate pyrophosphatase: maf (G8A07_07265), G8A07_19055.
UTP => UMP. UTP + H2O <=> UMP + Diphosphate (R00662, EC 3.6.1.-). Catalysed by nucleoside triphosphate pyrophosphatase: maf, G8A07_19055; UTP pyrophosphatase: G8A07_09750.
UTP => dUTP. UTP + Formate <=> dUTP + CO2 + H2O (R11635, EC 1.1.98.6). Catalysed by ribonucleoside-triphosphate reductase (formate): G8A07_14570.
CTP => CMP. CTP + H2O <=> CMP + Diphosphate (R00515, EC 3.6.1.-). Catalysed by nucleoside triphosphate pyrophosphatase: maf, G8A07_19055.
Cytosine => Uracil. Cytosine + H2O <=> Uracil + Ammonia (R00974, EC 3.5.4.1). Catalysed by cytosine/creatinine deaminase: G8A07_25625.
CMP => Cytidine. CMP + H2O <=> Cytidine + Orthophosphate (R00511, EC 3.1.3.5). Catalysed by 5'-nucleotidase: G8A07_05885, G8A07_16310, G8A07_21530; 5'/3'-nucleotidase: surE, G8A07_26175.
dCMP => dUMP. dCMP + H2O <=> dUMP + Ammonia (R01663, EC 3.5.4.12). Catalysed by dCMP deaminase: G8A07_19135.
dCMP => Deoxycytidine. dCMP + H2O <=> Deoxycytidine + Orthophosphate (R01664, EC 3.1.3.5). Catalysed by 5'-nucleotidase: G8A07_05885, G8A07_16310, G8A07_21530; 5'/3'-nucleotidase: surE, G8A07_26175.
2'-Deoxy-5-hydroxymethylcytidine-5'-diphosphate => 2'-Deoxy-5-hydroxymethylcytidine-5'-triphosphate. 2'-Deoxy-5-hydroxymethylcytidine-5'-diphosphate + ATP <=> 2'-Deoxy-5-hydroxymethylcytidine-5'-triphosphate + ADP (R00139, EC 2.7.4.6). Catalysed by nucleoside-diphosphate kinase: ndk.
Deoxycytidine => Deoxyuridine. Deoxycytidine + H2O <=> Deoxyuridine + Ammonia (R02485, EC 3.5.4.5). Catalysed by cytidine deaminase: cdd (G8A07_16895).
Cytidine => Uridine. Cytidine + H2O <=> Uridine + Ammonia (R01878, EC 3.5.4.5). Catalysed by cytidine deaminase: cdd.
CTP => dCTP. CTP + Formate <=> dCTP + CO2 + H2O (R11636, EC 1.1.98.6). Catalysed by ribonucleoside-triphosphate reductase (formate): G8A07_14570.
5-Methylcytosine => Thymine. 5-Methylcytosine + H2O <=> Thymine + Ammonia (R01411, EC 3.5.4.1). Catalysed by cytosine/creatinine deaminase: G8A07_25625.
2',3'-Cyclic UMP => 3'-UMP. 2',3'-Cyclic UMP + H2O <=> 3'-UMP (R03538, EC 3.1.4.16). Catalysed by 2',3'-cyclic-nucleotide 2'-phosphodiesterase / 3'-nucleotidase: G8A07_12820.
3'-UMP => Uridine. 3'-UMP + H2O <=> Uridine + Orthophosphate (R01877, EC 3.1.3.6). Catalysed by 2',3'-cyclic-nucleotide 2'-phosphodiesterase / 3'-nucleotidase: G8A07_12820; 5'/3'-nucleotidase: surE, G8A07_26175.
2',3'-Cyclic CMP => 3'-CMP. 2',3'-Cyclic CMP + H2O <=> 3'-CMP (R03929, EC 3.1.4.16). Catalysed by 2',3'-cyclic-nucleotide 2'-phosphodiesterase / 3'-nucleotidase: G8A07_12820.
3'-CMP => Cytidine. 3'-CMP + H2O <=> Cytidine + Orthophosphate (R02370, EC 3.1.3.6). Catalysed by 2',3'-cyclic-nucleotide 2'-phosphodiesterase / 3'-nucleotidase: G8A07_12820; 5'/3'-nucleotidase: surE, G8A07_26175.

Name of this pathway: Pyrimidine metabolism - Roseateles sp. DAIF2
KEGG pathway kia00240
Class: Metabolism > Nucleotide metabolism

## Modules complete in this genome
Pyrimidine degradation, uracil => beta-alanine, thymine => 3-aminoisobutanoate (M00046)
Pyrimidine ribonucleotide biosynthesis, UMP => UDP/UTP,CDP/CTP (M00052)
Deoxyribonucleotide biosynthesis, ADP/GDP/CDP/UDP => dATP/dGTP/dCTP/dUTP (M00053)
Pyrimidine deoxyribonucleotide biosynthesis, UDP => dTTP (M00938)
